# Carotenoid biosynthesis - Methyloligella sp. GL2
KEGG pathway metg00906
Organism: Methyloligella sp. GL2 (Prokaryotes > Bacteria > Alphaproteobacteria > Methyloligella)
Derived from the reference map by orthology, which does not show that the pathway is active here.
Class: Metabolism > Metabolism of terpenoids and polyketides

Reactions
  Geranylgeranyl diphosphate => Prephytoene diphosphate. 2 Geranylgeranyl diphosphate <=> Diphosphate + Prephytoene diphosphate (R02065, EC 2.5.1.32). Catalysed by 15-cis-phytoene synthase: HT051_09865.
  Prephytoene diphosphate => 15-cis-Phytoene. Prephytoene diphosphate <=> Diphosphate + 15-cis-Phytoene (R04218, EC 2.5.1.32). Catalysed by 15-cis-phytoene synthase: HT051_09865.
  Prephytoene diphosphate => 15-cis-Phytoene. Prephytoene diphosphate <=> all-trans-Phytoene + Diphosphate (R07270, EC 2.5.1.32). Catalysed by 15-cis-phytoene synthase: HT051_09865.
